Flagellar assembly - Sinorhizobium kummerowiae
KEGG pathway skm02040
Organism: Sinorhizobium kummerowiae (Prokaryotes > Bacteria > Alphaproteobacteria > Sinorhizobium)
Genes are placed on KEGG's reference pathway by orthology. The organism may not use every step.
Class: Cellular Processes > Cell motility

Genes:
* PZL22_004250: flagellar hook-basal body complex protein FliE [K02408]
* fliF (PZL22_004234): flagellar basal-body MS-ring/collar protein FliF [K02409]
* fliG (PZL22_004240): flagellar motor switch protein FliG [K02410]
* fliI (PZL22_004246): flagellar protein export ATPase FliI [K02412; EC 7.4.2.8]
* PZL22_004256: flagellar basal body-associated FliL family protein [K02415]
* PZL22_004242: flagellar motor switch protein FliM [K02416]
* fliN (PZL22_004241): flagellar motor switch protein FliN [K02417]
* fliP (PZL22_004257): flagellar type III secretion system pore protein FliP [K02419]
* PZL22_004274: flagellar biosynthetic protein FliQ [K02420]
* fliR (PZL22_004276): flagellar biosynthetic protein FliR [K02421]
* flhA (PZL22_004275): flagellar biosynthesis protein FlhA [K02400]
* flhB (PZL22_004239): flagellar biosynthesis protein FlhB [K02401]
* flgA (PZL22_004252): flagellar basal body P-ring formation chaperone FlgA [K02386]
* flgB (PZL22_004248): flagellar basal body rod protein FlgB [K02387]
* flgC (PZL22_004249): flagellar basal body rod protein FlgC [K02388]
* flgD (PZL22_004273): flagellar hook assembly protein FlgD [K02389]
* PZL22_004268: flagellar hook protein FlgE [K02390]
* flgF (PZL22_004245): flagellar basal-body rod protein FlgF [K02391]
* flgG (PZL22_004251): flagellar basal-body rod protein FlgG [K02392]
* flgH (PZL22_004255): flagellar basal body L-ring protein FlgH [K02393]
* PZL22_004253: flagellar basal body P-ring protein FlgI [K02394]
* PZL22_004278: rod-binding protein [K02395]
* flgK (PZL22_004269): flagellar hook-associated protein FlgK [K02396]
* PZL22_004270: flagellar hook-associated family protein [K02397]
* PZL22_004258: flagellin [K02406]
* PZL22_004259: flagellin [K02406]
* PZL22_004260: flagellin [K02406]
* PZL22_004261: flagellin [K02406]
* motA (PZL22_004243): flagellar motor stator protein MotA [K02556]
* PZL22_004263: flagellar motor protein MotB [K02557]
* PZL22_003080: peptidoglycan -binding protein [K02557]
* motC (PZL22_004264): chemotaxis protein MotC [K10564]
* PZL22_004265: flagellar hook-length control protein FliK [K10565]
* PZL22_003547: amino acid ABC transporter substrate-binding protein [K02424]
* rpoD (PZL22_002646): RNA polymerase sigma factor RpoD [K03086]
* rpoN (PZL22_003998): RNA polymerase factor sigma-54 [K03092]
